Carbohydrate-active enzymes of one genome, by CAZy family (locus or protein name [GenBank protein]).
Glycoside Hydrolases (GH) in 1 proteins; GlycosylTransferases (GT) in 2 proteins; Polysaccharide Lyases (PL) in 1 proteins; Auxiliary Activitys (AA) in 1 proteins; Carbohydrate-Binding Modules (CBM) in 4 proteins

GH18 (1): chitinase [AMN15636.1]
GT1 (1): EGT [AMN15639.1]
GT8 (1): ORF99 [AMN15676.1]
PL23 (1): ODV-E66 [AMN15633.1]
AA10 (1): GP37 [AMN15675.1]
CBM14 (4): VP91 [AMN15628.1]; ORF12 [AMN15738.1]; ORF85 [AMN15714.1]; ORF12 [AMN15738.2]

Together, these records describe Helicoverpa SNPV AC53 AC53C6.